Organism: Sphagnum fallax
Source: PlantRegMap
Method: promoter scan with the factor's binding motif, no further support

Genes with the motif in their promoter (58):
Sphfalx0000s0056, Sphfalx0000s0237, Sphfalx0000s0721, Sphfalx0001s0080, Sphfalx0001s0333, Sphfalx0003s0060, Sphfalx0003s0173, Sphfalx0003s0339, Sphfalx0004s0112, Sphfalx0006s0363, Sphfalx0008s0219, Sphfalx0009s0300, Sphfalx0014s0059, Sphfalx0018s0111, Sphfalx0020s0198, Sphfalx0022s0097, Sphfalx0025s0083, Sphfalx0025s0161, Sphfalx0027s0122, Sphfalx0030s0043, Sphfalx0032s0050, Sphfalx0032s0188, Sphfalx0040s0144, Sphfalx0047s0138, Sphfalx0050s0083,
Sphfalx0061s0028, Sphfalx0064s0066, Sphfalx0066s0048, Sphfalx0075s0047, Sphfalx0075s0088, Sphfalx0081s0101, Sphfalx0088s0029, Sphfalx0092s0076, Sphfalx0099s0032, Sphfalx0103s0016, Sphfalx0103s0022, Sphfalx0105s0065, Sphfalx0112s0009, Sphfalx0115s0041, Sphfalx0120s0025, Sphfalx0125s0052, Sphfalx0127s0044, Sphfalx0159s0029, Sphfalx0165s0010, Sphfalx0166s0001, Sphfalx0186s0021, Sphfalx0189s0001, Sphfalx0209s0025, Sphfalx0211s0015, Sphfalx0251s0007,
Sphfalx0314s0012, Sphfalx0319s0002, Sphfalx0319s0005, Sphfalx0327s0007, Sphfalx0382s0006, Sphfalx0636s0001, Sphfalx0649s0001, Sphfalx0749s0001

Regulon: Sphfalx0077s0031 targets
